A KEGG organism pathway
Organism: Punctularia strigosozonata (Eukaryotes > Fungi > Basidiomycetes > Agaricomycetes)
The steps and any description are KEGG's general ones. This genome's genes are matched to them by orthology.

Reactions:
* Acetyl phosphate <=> Acetate. ATP + Acetate <=> ADP + Acetyl phosphate (R00315, EC 2.7.2.1). Catalysed by acetate kinase: PUNSTDRAFT_143197, PUNSTDRAFT_101668, PUNSTDRAFT_133553, PUNSTDRAFT_51987.
* L-Cysteate => Taurine. L-Cysteate <=> Taurine + CO2 (R01682, EC 4.1.1.15). Catalysed by glutamate decarboxylase: PUNSTDRAFT_95460.
* L-Glutamate => 2-Oxoglutarate. L-Glutamate + NAD+ + H2O <=> 2-Oxoglutarate + Ammonia + NADH + H+ (R00243, EC 1.4.1.2). Catalysed by glutamate dehydrogenase: PUNSTDRAFT_49580.
* Taurine => 5-L-Glutamyl-taurine. (5-L-Glutamyl)-peptide + Taurine <=> Peptide + 5-L-Glutamyl-taurine (R01687, EC 2.3.2.2). Catalysed by gamma-glutamyltranspeptidase / glutathione hydrolase: PUNSTDRAFT_141766, PUNSTDRAFT_129746; gamma-glutamyltranspeptidase / glutathione hydrolase / leukotriene-C4 hydrolase: PUNSTDRAFT_61806.
* 3-Sulfino-L-alanine => Hypotaurine. 3-Sulfino-L-alanine <=> Hypotaurine + CO2 (R02466, EC 4.1.1.15). Catalysed by glutamate decarboxylase: PUNSTDRAFT_95460.

This pathway is Taurine and hypotaurine metabolism - Punctularia strigosozonata.
KEGG pathway psq00430
Class: Metabolism > Metabolism of other amino acids
